One subsystem of panAsp_v2 (panAsp-GEM), a genome-scale metabolic model of Aspergillus oryzae: 8 reactions and 3 genes.

- 5-amino-1-(5-phospho-D-ribosyl)imidazole => 4-amino-5-hydroxymethyl-2-methylpyrimidine in the cytoplasm. Thiamine biosynthesis protein (ThiC), no gene assigned.
- 4-amino-5-hydroxymethyl-2-methylpyrimidine + ATP => ADP + 4-amino-2-methyl-5-phosphomethylpyrimidine in the cytoplasm. Hydroxymethylpyrimidine kinase (EC 2.7.1.49), no gene assigned.
- 4-amino-2-methyl-5-phosphomethylpyrimidine + ATP => ADP + 4-amino-2-methyl-5-diphosphomethylpyrimidine in the cytoplasm. Phosphomethylpyrimidine kinase (EC 2.7.4.7), no gene assigned.
- 4-amino-2-methyl-5-diphosphomethylpyrimidine + 4-methyl-5-(2-phosphonooxyethyl)thiazole => diphosphate + thiamin monophosphate in the cytoplasm. Hydroxyethylthiazole kinase (EC 2.5.1.3), encoded by AO090011000799.
- ATP + thiamin monophosphate <=> ADP + thiamin diphosphate in the cytoplasm. Thiamine-phosphate kinase (EC 2.7.4.16), no gene assigned.
- ATP + 5-(2-hydroxyethyl)-4-methylthiazole => ADP + 4-methyl-5-(2-phosphonooxyethyl)thiazole in the cytoplasm. Hydroxyethylthiazole kinase (EC 2.7.1.50), encoded by AO090011000799.
- ATP + thiamin => ADP + thiamin monophosphate in the cytoplasm. Thiamine kinase (EC 2.7.1.89), no gene assigned.
- ATP + thiamin => AMP + thiamin diphosphate in the cytoplasm. Thiamine pyrophosphokinase (EC 2.7.6.2), encoded by AO090012000697 or AO090026000733.

Genes: AO090011000799, AO090012000697, AO090026000733

Subsystem: Thiamine Metabolism